L-methionine biosynthesis via de novo pathway in Rugosibacter aromaticivorans

Class: Amino-acid biosynthesis. Proteins placed by automatic annotation (unreviewed entries).

Sub-pathway: L-homoserine from L-aspartate
Step 1 of 3: aspartate kinase (EC 2.7.2.4). Genes: PG1C_07375 (A0A0C5JLQ6)
  L-aspartate + ATP = 4-phospho-L-aspartate + ADP [RHEA:23776]
Step 2 of 3: aspartate-semialdehyde dehydrogenase (EC 1.2.1.11). Genes: asd (PG1C_05450, A0A0C5J8T3)
  L-aspartate 4-semialdehyde + phosphate + NADP(+) = 4-phospho-L-aspartate + NADPH + H(+) [RHEA:24284]

Sub-pathway: O-succinyl-L-homoserine from L-homoserine
Step 1 of 1: homoserine O-succinyltransferase (EC 2.3.1.46). Genes: metX (PG1C_10685, A0A0C5JAN3)
  L-homoserine + succinyl-CoA = O-succinyl-L-homoserine + CoA [RHEA:22008]

Sub-pathway: L-homocysteine from O-succinyl-L-homoserine
Step 1 of 1. Genes: metZ (PG1C_05510, A0A0C5J305)
  O-succinyl-L-homoserine + hydrogen sulfide = L-homocysteine + succinate [RHEA:27826]

Sub-pathway: L-methionine from L-homocysteine (MetH route)
Step 1 of 1: methionine synthase (EC 2.1.1.13). Genes: PG1C_01080 (A0A0C5J609)
  (6S)-5-methyl-5,6,7,8-tetrahydrofolate + L-homocysteine = (6S)-5,6,7,8-tetrahydrofolate + L-methionine [RHEA:11172]

Not placed at a step:
Other members. Genes: PG1C_11845 (A0A0C5JR06)
